Organism: Pseudomonas saudiphocaensis. Proteins placed by automatic annotation (unreviewed entries).

Sub-pathway: sulfite from sulfate
Step 1 of 3: sulfate adenylyltransferase (EC 2.7.7.4). Genes: cysD (BN1079_01632, A0A078LWS8)
  sulfate + ATP + H(+) = adenosine 5'-phosphosulfate + diphosphate [RHEA:18133]
Step 1 of 3: sulfate adenylyltransferase (EC 2.7.7.4); adenylyl-sulfate kinase (EC 2.7.1.25). Genes: cysN (BN1079_01631, A0A078LSS9)
  sulfate + ATP + H(+) = adenosine 5'-phosphosulfate + diphosphate [RHEA:18133]
  adenosine 5'-phosphosulfate + ATP = 3'-phosphoadenylyl sulfate + ADP + H(+) [RHEA:24152]

Pathway: hydrogen sulfide biosynthesis (sulfur metabolism) in Pseudomonas saudiphocaensis.
